FAD biosynthesis in Vagococcus acidifermentans

Class: Cofactor biosynthesis. Proteins placed by automatic annotation (unreviewed entries).

Sub-pathway: FAD from FMN
Step 1 of 1: FAD synthase (EC 2.7.7.2); riboflavin kinase (EC 2.7.1.26). Genes: CBF27_02495 (A0A430B0B5)
  FMN + ATP + H(+) = FAD + diphosphate [RHEA:17237]
  riboflavin + ATP = FMN + ADP + H(+) [RHEA:14357]
